A KEGG organism pathway
Organism: Bombus huntii (Hunt bumble bee) (Eukaryotes > Animals > Insects > Hymenoptera)
Genes are placed on KEGG's reference pathway by orthology. The organism may not use every step.

Genes
Npc1a (126864261): NPC intracellular cholesterol transporter 1 isoform X1 [K12385]
126865902: NPC intracellular cholesterol transporter 1 homolog 1b-like isoform X1 [K12385]
126869724: NPC intracellular cholesterol transporter 1-like isoform X1 [K12385]
Fas2 (126866767): fasciclin-2 isoform X1 [K06491]

This pathway is Virion - Ebolavirus, Lyssavirus and Morbillivirus - Bombus huntii (Hunt bumble bee).
KEGG pathway bhun03265
Class: Genetic Information Processing > Information processing in viruses
